Acarbose and validamycin biosynthesis - Thiocapsa bogorovii
KEGG pathway tbog00525
Organism: Thiocapsa bogorovii (Prokaryotes > Bacteria > other Gammaproteobacteria > Thiocapsa)
Genes are placed on KEGG's reference pathway by orthology. The organism may not use every step.
Class: Metabolism > Biosynthesis of other secondary metabolites

[Reactions]
- D-Glucose 1-phosphate => dTDP-glucose. dTTP + D-Glucose 1-phosphate <=> Diphosphate + dTDP-glucose (R02328, EC 2.7.7.24). Catalysed by glucose-1-phosphate thymidylyltransferase: rfbA (LT988_09495).
- dTDP-glucose => dTDP-4-oxo-6-deoxy-D-glucose. dTDP-glucose <=> dTDP-4-oxo-6-deoxy-D-glucose + H2O (R06513, EC 4.2.1.46). Catalysed by dTDP-glucose 4,6-dehydratase: rfbB (LT988_09500).
